Aromatic Compound degradation in Helicobacter cetorum MIT 00 7128
Subsystem of EMBL GEMs Helicobacter cetorum MIT 00 7128, a genome-scale metabolic model of Helicobacter cetorum MIT 00 7128. It holds 7 reactions.
The model file names no subsystems; reactions are grouped by the subsystem or pathway that their identifiers have in BiGG, VMH, KEGG or MetaCyc, so a group may be only a fragment of its pathway.

reaction | equation | compartment | EC | gene rule | PMID
Benzylsuccinyl-CoA dehydrogenase | FADH2 + E-Phenylitaconyl-CoA => FAD + Benzylsuccinyl-CoA | cytosol | - | - | -
Benzylsuccinate CoA-transferase | Succinyl-CoA + Benzylsuccinate <=> Succinate + Benzylsuccinyl-CoA | cytosol | 2.8.3.15 | - | -
Succinyl:benzoate CoA transferase | 4 H+ + Succinyl-CoA + Benzoate <=> Succinate + Benzoyl-CoA | cytosol | - | - | -
Benzoylsuccinyl-CoA thiolase | CoA + 4 H+ + O-Succinylbenzoyl-CoA <=> Succinyl-CoA + Benzoyl-CoA | cytosol | - | - | -
Benzylsuccinate synthase | Fumarate + Toluene <=> Benzylsuccinate | cytosol | 4.1.99.11 | - | -
Phenylitaconyl-CoA hydratase | H2O + E-Phenylitaconyl-CoA <=> (Hydroxymethylphenyl)succinyl-CoA | cytosol | 4.2.1.- | - | -
2-[hydroxy(phenyl)methyl]-succinyl-CoA dehydrogenase | NAD+ + (Hydroxymethylphenyl)succinyl-CoA <=> H+ + NADH + O-Succinylbenzoyl-CoA | cytosol | - | - | -